Organism: Eucalyptus grandis
Source: MapMan bin assignment (PLAZA 5.0)

Genes assigned to this bin (1):
- LOC104422676 (prohibitin-3, mitochondrial)

MapMan bin: Protein homeostasis > proteolysis > metallopeptidase activities > FtsH endopeptidase activities > FtsH mitochondrial protease complexes > FtsH3/10 matrix-AAA protease heterodimers > component prohibitin
Identifier: 19.4.5.8.1.2.2
Parent bin: Protein homeostasis > proteolysis > metallopeptidase activities > FtsH endopeptidase activities > FtsH mitochondrial protease complexes > FtsH3/10 matrix-AAA protease heterodimers
